EMBL GEMs Pseudophaeobacter leonis 306: Valine, leucine, and isoleucine metabolism
Organism: Pseudophaeobacter leonis 306
19 reactions and 18 genes.
The model file names no subsystems; reactions are grouped by the subsystem or pathway that their identifiers have in BiGG, VMH, KEGG or MetaCyc, so a group may be only a fragment of its pathway.

reaction | equation | compartment | EC | gene rule | PMID
3HBCOAHL: 3-hydroxyisobutyryl-CoA hydrolase | H2O + (S)-3-Hydroxyisobutyryl-CoA → CoA + H+ + 3-Hydroxy-2-methylpropanoate | cytosol | 3.1.2.4 | WP_083096983.1 | -
HIBDkt: 3-hydroxyisobutyrate dehydrogenase | NAD+ + 3-Hydroxy-2-methylpropanoate → H+ + NADH + (S)-Methylmalonate semialdehyde | cytosol | 1.1.1.35 | WP_083097146.1 or WP_083100418.1 | -
ACLS: Acetolactate synthase | H+ + 2 Pyruvate → (S)-2-Acetolactate + CO2 | cytosol | 2.2.1.6 | WP_083100027.1 or (WP_083099496.1 and WP_083100027.1) | -
KARA1: Ketol-acid reductoisomerase (2,3-dihydroxy-3-methylbutanoate) | (R)-2,3-Dihydroxy-3-methylbutanoate + NADP+ ⇌ (S)-2-Acetolactate + H+ + NADPH | cytosol | 1.1.1.86 | - | -
ACOADH2: Acyl CoA dehydrogenase  isobutyryl CoA | O2 + 2 Isobutyryl-CoA → 2 H2O + 2 2-Methylprop-2-enoyl-CoA | cytosol | 1.3.99.2 | WP_083098150.1 | -
DHAD1: Dihydroxy-acid dehydratase (2,3-dihydroxy-3-methylbutanoate) | (R)-2,3-Dihydroxy-3-methylbutanoate → 3-Methyl-2-oxobutanoate + H2O | cytosol | 4.2.1.9 | WP_083099949.1 or WP_083100742.1 | -
IPPS: 2-isopropylmalate synthase | 3-Methyl-2-oxobutanoate + Acetyl-CoA + H2O → 3-Carboxy-3-hydroxy-4-methylpentanoate + CoA + H+ | cytosol | 2.3.3.13 | WP_083096371.1 or WP_083096581.1 | -
IPPMIb: 2-isopropylmalate hydratase | 2-Isopropylmaleate + H2O ⇌ 3-Carboxy-3-hydroxy-4-methylpentanoate | cytosol | 4.2.1.33 | WP_083098186.1 or (WP_083098185.1 and WP_083098186.1) or (WP_083098186.1 and WP_083100425.1) | -
VALTA: Valine transaminase | 2-Oxoglutarate + L-Valine ⇌ 3-Methyl-2-oxobutanoate + L-Glutamate | cytosol | 2.6.1.6 | WP_083095721.1 or WP_083096280.1 or WP_083096909.1 | -
ILETA: Isoleucine transaminase | 2-Oxoglutarate + L-Isoleucine ⇌ (S)-3-Methyl-2-oxopentanoate + L-Glutamate | cytosol | 2.6.1.42 | WP_083095721.1 or WP_083096280.1 | -
LEUTA: Leucine transaminase | 2-Oxoglutarate + L-Leucine ⇌ 4-Methyl-2-oxopentanoate + L-Glutamate | cytosol | 2.6.1.67 | WP_083095721.1 or WP_083096909.1 | -
LEUTAi: Leucine transaminase (irreversible) | 4-Methyl-2-oxopentanoate + L-Glutamate → 2-Oxoglutarate + L-Leucine | cytosol | 2.6.1.67 | WP_083095721.1 or WP_083096280.1 | -
IPMD: 3-isopropylmalate dehydrogenase | 3-Carboxy-2-hydroxy-4-methylpentanoate + NAD+ → 3-Carboxy-4-methyl-2-oxopentanoate + H+ + NADH | cytosol | 1.1.1.85 | - | -
OMCDC: 2-Oxo-4-methyl-3-carboxypentanoate decarboxylation | 3-Carboxy-4-methyl-2-oxopentanoate + H+ → 4-Methyl-2-oxopentanoate + CO2 | cytosol | 1.1.1.85 | none (spontaneous) | -
IPPMIa: 3-isopropylmalate dehydratase | 3-Carboxy-2-hydroxy-4-methylpentanoate ⇌ 2-Isopropylmaleate + H2O | cytosol | 4.2.1.33 | WP_083098186.1 or (WP_083098185.1 and WP_083098186.1) or (WP_083098186.1 and WP_083100425.1) | -
THRD_L: L-threonine deaminase | L-Threonine → 2-Oxobutanoate + Ammonium | cytosol | 4.3.1.19 | WP_083096856.1 or WP_083099215.1 | -
ACHBS: 2-aceto-2-hydroxybutanoate synthase | 2-Oxobutanoate + H+ + Pyruvate → (S)-2-Aceto-2-hydroxybutanoate + CO2 | cytosol | 2.2.1.6 | WP_083099496.1 and WP_083100027.1 | -
KARA2: Ketol-acid reductoisomerase (2-Acetolactate) | (S)-2-Aceto-2-hydroxybutanoate + H+ + NADPH ⇌ (R)-2,3-Dihydroxy-3-methylpentanoate + NADP+ | cytosol | 1.1.1.86 | - | -
DHAD2: Dihydroxy-acid dehydratase (2,3-dihydroxy-3-methylpentanoate) | (R)-2,3-Dihydroxy-3-methylpentanoate → (S)-3-Methyl-2-oxopentanoate + H2O | cytosol | 4.2.1.9 | WP_083099949.1 or WP_083100742.1 | -